KBase model GCF_000283555.1: Thiamine metabolism
Organism: Candidatus Arthromitus sp. SFB-rat-Yit
5 reactions and 4 genes.
The model file names no subsystems; reactions are grouped by the subsystem or pathway that their identifiers have in BiGG, VMH, KEGG or MetaCyc, so a group may be only a fragment of its pathway.

reaction | equation | compartment | EC | gene rule | PMID
glycine oxidase | Glycine -> 3 H+ + Iminoglycine | cytosol | 1.4.3.19 | RATSFB_RS02705 | -
ATP:thiamine diphosphotransferase | ATP + Thiamin <-> AMP + TPP + H+ | cytosol | 2.7.6.2 | RATSFB_RS02795 | -
ATP:thiamin-phosphate phosphotransferase | ATP + H+ + Thiamine phosphate <-> ADP + TPP | cytosol | 2.7.4.16 | RATSFB_RS01705 | -
1-Deoxy-D-xylulose-5-phosphate pyruvate-lyase (carboxylating) | Pyruvate + H+ + Glyceraldehyde3-phosphate -> CO2 + 1-deoxy-D-xylulose5-phosphate | cytosol | 2.2.1.7 | RATSFB_RS02245 | -
2-methyl-4-amino-5-hydroxymethylpyrimidine-diphosphate:4-methyl-5-(2-phosphoethyl)-thiazole 2-methyl-4-aminopyridine-5-methenyltransferase | 4-Methyl-5--2-phosphoethyl-thiazole + 4-Amino-2-methyl-5-diphosphomethylpyrimidine -> PPi + Thiamine phosphate | cytosol | 2.5.1.3 | - | -

Genes: RATSFB_RS02705, RATSFB_RS02795, RATSFB_RS02245, RATSFB_RS01705